SLIT1
Organism: Pan troglodytes

Receptors in cell-cell communication lists:
GPC1: listed by ConnectomeDB2025; inferred from the human pair; PMID 10364234
PLXNA1: listed by ConnectomeDB2025; inferred from the human pair; PMID 25485759
ROBO1: listed by ConnectomeDB2025; inferred from the human pair; PMID 10433822, 24560577
ROBO2: listed by ConnectomeDB2025; inferred from the human pair; PMID 30547091